# Fatty acid biosynthesis - Lentibacillus amyloliquefaciens
KEGG pathway lao00061
Organism: Lentibacillus amyloliquefaciens (Prokaryotes > Bacteria > Bacilli > Lentibacillus)
Projected from a reference pathway through KEGG orthologs, so not all of it need apply to this organism.
Class: Metabolism > Lipid metabolism

Fatty acid biosynthesis, elongation (module M00083, complete in this genome):
(1) Acetyl-[acyl-carrier protein] + Malonyl-[acyl-carrier protein] => Acetoacetyl-[acp]. Acetyl-[acyl-carrier protein] + Malonyl-[acyl-carrier protein] <=> Acetoacetyl-[acp] + CO2 + Acyl-carrier protein (R04355, EC 2.3.1.179). Catalysed by 3-oxoacyl-[acyl-carrier-protein] synthase II: AOX59_08495.
(2) Acetoacetyl-[acp] <=> (3R)-3-Hydroxybutanoyl-[acyl-carrier protein]. (3R)-3-Hydroxybutanoyl-[acyl-carrier protein] + NADP+ <=> Acetoacetyl-[acp] + NADPH + H+ (R04533, EC 1.1.1.100). Catalysed by 3-oxoacyl-[acyl-carrier protein] reductase: AOX59_01760, AOX59_06900, AOX59_02515, fabG (AOX59_02545), AOX59_02655, AOX59_12005, AOX59_18535, AOX59_17310.
(3) (3R)-3-Hydroxybutanoyl-[acyl-carrier protein] <=> But-2-enoyl-[acyl-carrier protein]. (3R)-3-Hydroxybutanoyl-[acyl-carrier protein] <=> But-2-enoyl-[acyl-carrier protein] + H2O (R04428, EC 4.2.1.59). Catalysed by 3-hydroxyacyl-[acyl-carrier-protein] dehydratase: AOX59_15815.
(4) But-2-enoyl-[acyl-carrier protein] <=> Butyryl-[acp]. Butyryl-[acp] + NAD+ <=> But-2-enoyl-[acyl-carrier protein] + NADH + H+ (R04429, EC 1.3.1.9). Catalysed by enoyl-[acyl-carrier protein] reductase I: AOX59_18075. Alternatively: Butyryl-[acp] + NADP+ <=> But-2-enoyl-[acyl-carrier protein] + NADPH + H+ (R04430, EC 1.3.1.10). Catalysed by enoyl-[acyl-carrier protein] reductase I: AOX59_18075.
(5) Butyryl-[acp] + Malonyl-[acyl-carrier protein] => 3-Oxohexanoyl-[acp]. Butyryl-[acp] + Malonyl-[acyl-carrier protein] <=> 3-Oxohexanoyl-[acp] + CO2 + Acyl-carrier protein (R04952, EC 2.3.1.179). Catalysed by 3-oxoacyl-[acyl-carrier-protein] synthase II: AOX59_08495.
(6) 3-Oxohexanoyl-[acp] <=> (3R)-3-Hydroxyhexanoyl-[acyl-carrier protein]. (3R)-3-Hydroxyhexanoyl-[acyl-carrier protein] + NADP+ <=> 3-Oxohexanoyl-[acp] + NADPH + H+ (R04953, EC 1.1.1.100). Catalysed by 3-oxoacyl-[acyl-carrier protein] reductase: AOX59_01760, AOX59_06900, AOX59_02515, fabG, AOX59_02655, AOX59_12005, AOX59_18535, AOX59_17310.
(7) (3R)-3-Hydroxyhexanoyl-[acyl-carrier protein] <=> trans-Hex-2-enoyl-[acp]. (3R)-3-Hydroxyhexanoyl-[acyl-carrier protein] <=> trans-Hex-2-enoyl-[acp] + H2O (R04954, EC 4.2.1.59). Catalysed by 3-hydroxyacyl-[acyl-carrier-protein] dehydratase: AOX59_15815.
(8) trans-Hex-2-enoyl-[acp] <=> Hexanoyl-[acp]. Hexanoyl-[acp] + NAD+ <=> trans-Hex-2-enoyl-[acp] + NADH + H+ (R04955, EC 1.3.1.9). Catalysed by enoyl-[acyl-carrier protein] reductase I: AOX59_18075. Alternatively: Hexanoyl-[acp] + NADP+ <=> trans-Hex-2-enoyl-[acp] + NADPH + H+ (R04956, EC 1.3.1.10). Catalysed by enoyl-[acyl-carrier protein] reductase I: AOX59_18075.
(9) Hexanoyl-[acp] + Malonyl-[acyl-carrier protein] => 3-Oxooctanoyl-[acp]. Hexanoyl-[acp] + Malonyl-[acyl-carrier protein] <=> 3-Oxooctanoyl-[acp] + CO2 + Acyl-carrier protein (R04957, EC 2.3.1.179). Catalysed by 3-oxoacyl-[acyl-carrier-protein] synthase II: AOX59_08495.
(10) 3-Oxooctanoyl-[acp] <=> (3R)-3-Hydroxyoctanoyl-[acyl-carrier protein]. (3R)-3-Hydroxyoctanoyl-[acyl-carrier protein] + NADP+ <=> 3-Oxooctanoyl-[acp] + NADPH + H+ (R04536, EC 1.1.1.100). Catalysed by 3-oxoacyl-[acyl-carrier protein] reductase: AOX59_01760, AOX59_06900, AOX59_02515, fabG, AOX59_02655, AOX59_12005, AOX59_18535, AOX59_17310.
(11) (3R)-3-Hydroxyoctanoyl-[acyl-carrier protein] <=> trans-Oct-2-enoyl-[acp]. (3R)-3-Hydroxyoctanoyl-[acyl-carrier protein] <=> trans-Oct-2-enoyl-[acp] + H2O (R04537, EC 4.2.1.59). Catalysed by 3-hydroxyacyl-[acyl-carrier-protein] dehydratase: AOX59_15815.
(12) trans-Oct-2-enoyl-[acp] <=> Octanoyl-[acp]. Octanoyl-[acp] + NAD+ <=> trans-Oct-2-enoyl-[acp] + NADH + H+ (R04958, EC 1.3.1.9). Catalysed by enoyl-[acyl-carrier protein] reductase I: AOX59_18075. Alternatively: Octanoyl-[acp] + NADP+ <=> trans-Oct-2-enoyl-[acp] + NADPH + H+ (R04959, EC 1.3.1.10). Catalysed by enoyl-[acyl-carrier protein] reductase I: AOX59_18075.
(13) Octanoyl-[acp] + Malonyl-[acyl-carrier protein] => 3-Oxodecanoyl-[acp]. Octanoyl-[acp] + Malonyl-[acyl-carrier protein] <=> 3-Oxodecanoyl-[acp] + CO2 + Acyl-carrier protein (R04960, EC 2.3.1.179). Catalysed by 3-oxoacyl-[acyl-carrier-protein] synthase II: AOX59_08495.
(14) 3-Oxodecanoyl-[acp] <=> (3R)-3-Hydroxydecanoyl-[acyl-carrier protein]. (3R)-3-Hydroxydecanoyl-[acyl-carrier protein] + NADP+ <=> 3-Oxodecanoyl-[acp] + NADPH (R04534, EC 1.1.1.100). Catalysed by 3-oxoacyl-[acyl-carrier protein] reductase: AOX59_01760, AOX59_06900, AOX59_02515, fabG, AOX59_02655, AOX59_12005, AOX59_18535, AOX59_17310.
(15) (3R)-3-Hydroxydecanoyl-[acyl-carrier protein] <=> trans-Dec-2-enoyl-[acp]. (3R)-3-Hydroxydecanoyl-[acyl-carrier protein] <=> trans-Dec-2-enoyl-[acp] + H2O (R04535, EC 4.2.1.59). Catalysed by 3-hydroxyacyl-[acyl-carrier-protein] dehydratase: AOX59_15815.
(16) trans-Dec-2-enoyl-[acp] <=> Decanoyl-[acp]. Decanoyl-[acp] + NAD+ <=> trans-Dec-2-enoyl-[acp] + NADH + H+ (R04961, EC 1.3.1.9). Catalysed by enoyl-[acyl-carrier protein] reductase I: AOX59_18075. Alternatively: Decanoyl-[acp] + NADP+ <=> trans-Dec-2-enoyl-[acp] + NADPH + H+ (R04962, EC 1.3.1.10). Catalysed by enoyl-[acyl-carrier protein] reductase I: AOX59_18075.
(17) Decanoyl-[acp] + Malonyl-[acyl-carrier protein] => 3-Oxododecanoyl-[acp]. Decanoyl-[acp] + Malonyl-[acyl-carrier protein] <=> 3-Oxododecanoyl-[acp] + CO2 + Acyl-carrier protein (R04963, EC 2.3.1.179). Catalysed by 3-oxoacyl-[acyl-carrier-protein] synthase II: AOX59_08495.
(18) 3-Oxododecanoyl-[acp] <=> (3R)-3-Hydroxydodecanoyl-[acyl-carrier protein]. (3R)-3-Hydroxydodecanoyl-[acyl-carrier protein] + NADP+ <=> 3-Oxododecanoyl-[acp] + NADPH + H+ (R04964, EC 1.1.1.100). Catalysed by 3-oxoacyl-[acyl-carrier protein] reductase: AOX59_01760, AOX59_06900, AOX59_02515, fabG, AOX59_02655, AOX59_12005, AOX59_18535, AOX59_17310.
(19) (3R)-3-Hydroxydodecanoyl-[acyl-carrier protein] <=> trans-Dodec-2-enoyl-[acp]. (3R)-3-Hydroxydodecanoyl-[acyl-carrier protein] <=> trans-Dodec-2-enoyl-[acp] + H2O (R04965, EC 4.2.1.59). Catalysed by 3-hydroxyacyl-[acyl-carrier-protein] dehydratase: AOX59_15815.
(20) trans-Dodec-2-enoyl-[acp] <=> Dodecanoyl-[acyl-carrier protein]. Dodecanoyl-[acyl-carrier protein] + NAD+ <=> trans-Dodec-2-enoyl-[acp] + NADH + H+ (R04724, EC 1.3.1.9). Catalysed by enoyl-[acyl-carrier protein] reductase I: AOX59_18075. Alternatively: Dodecanoyl-[acyl-carrier protein] + NADP+ <=> trans-Dodec-2-enoyl-[acp] + NADPH + H+ (R04725, EC 1.3.1.10). Catalysed by enoyl-[acyl-carrier protein] reductase I: AOX59_18075.
(21) Dodecanoyl-[acyl-carrier protein] + Malonyl-[acyl-carrier protein] => 3-Oxotetradecanoyl-[acp]. Dodecanoyl-[acyl-carrier protein] + Malonyl-[acyl-carrier protein] <=> 3-Oxotetradecanoyl-[acp] + CO2 + Acyl-carrier protein (R04726, EC 2.3.1.179). Catalysed by 3-oxoacyl-[acyl-carrier-protein] synthase II: AOX59_08495.
(22) 3-Oxotetradecanoyl-[acp] <=> (3R)-3-Hydroxytetradecanoyl-[acyl-carrier protein]. (3R)-3-Hydroxytetradecanoyl-[acyl-carrier protein] + NADP+ <=> 3-Oxotetradecanoyl-[acp] + NADPH + H+ (R04566, EC 1.1.1.100). Catalysed by 3-oxoacyl-[acyl-carrier protein] reductase: AOX59_01760, AOX59_06900, AOX59_02515, fabG, AOX59_02655, AOX59_12005, AOX59_18535, AOX59_17310.
(23) (3R)-3-Hydroxytetradecanoyl-[acyl-carrier protein] <=> trans-Tetradec-2-enoyl-[acp]. (3R)-3-Hydroxytetradecanoyl-[acyl-carrier protein] <=> trans-Tetradec-2-enoyl-[acp] + H2O (R04568, EC 4.2.1.59). Catalysed by 3-hydroxyacyl-[acyl-carrier-protein] dehydratase: AOX59_15815.
(24) trans-Tetradec-2-enoyl-[acp] <=> Tetradecanoyl-[acp]. Tetradecanoyl-[acp] + NAD+ <=> trans-Tetradec-2-enoyl-[acp] + NADH + H+ (R04966, EC 1.3.1.9). Catalysed by enoyl-[acyl-carrier protein] reductase I: AOX59_18075. Alternatively: Tetradecanoyl-[acp] + NADP+ <=> trans-Tetradec-2-enoyl-[acp] + NADPH + H+ (R04967, EC 1.3.1.10). Catalysed by enoyl-[acyl-carrier protein] reductase I: AOX59_18075.
(25) Tetradecanoyl-[acp] + Malonyl-[acyl-carrier protein] => 3-Oxohexadecanoyl-[acp]. Tetradecanoyl-[acp] + Malonyl-[acyl-carrier protein] <=> 3-Oxohexadecanoyl-[acp] + CO2 + Acyl-carrier protein (R04968, EC 2.3.1.179). Catalysed by 3-oxoacyl-[acyl-carrier-protein] synthase II: AOX59_08495.
(26) 3-Oxohexadecanoyl-[acp] <=> (3R)-3-Hydroxypalmitoyl-[acyl-carrier protein]. (3R)-3-Hydroxypalmitoyl-[acyl-carrier protein] + NADP+ <=> 3-Oxohexadecanoyl-[acp] + NADPH + H+ (R04543, EC 1.1.1.100). Catalysed by 3-oxoacyl-[acyl-carrier protein] reductase: AOX59_01760, AOX59_06900, AOX59_02515, fabG, AOX59_02655, AOX59_12005, AOX59_18535, AOX59_17310.
(27) (3R)-3-Hydroxypalmitoyl-[acyl-carrier protein] <=> trans-Hexadec-2-enoyl-[acp]. (3R)-3-Hydroxypalmitoyl-[acyl-carrier protein] <=> trans-Hexadec-2-enoyl-[acp] + H2O (R04544, EC 4.2.1.59). Catalysed by 3-hydroxyacyl-[acyl-carrier-protein] dehydratase: AOX59_15815.
(28) trans-Hexadec-2-enoyl-[acp] <=> Hexadecanoyl-[acp]. Hexadecanoyl-[acp] + NAD+ <=> trans-Hexadec-2-enoyl-[acp] + NADH + H+ (R04969, EC 1.3.1.9). Catalysed by enoyl-[acyl-carrier protein] reductase I: AOX59_18075. Alternatively: Hexadecanoyl-[acp] + NADP+ <=> trans-Hexadec-2-enoyl-[acp] + NADPH + H+ (R04970, EC 1.3.1.10). Catalysed by enoyl-[acyl-carrier protein] reductase I: AOX59_18075.

Fatty acid biosynthesis, initiation (module M00082, complete in this genome):
(1) Acetyl-CoA <=> Malonyl-CoA. ATP + Acetyl-CoA + HCO3- <=> ADP + Orthophosphate + Malonyl-CoA (R00742, EC 6.4.1.2). Catalysed by acetyl-CoA carboxylase, biotin carboxylase subunit: AOX59_04285, AOX59_05145; acetyl-CoA carboxylase carboxyl transferase subunit alpha: AOX59_06825; acetyl-CoA carboxylase carboxyl transferase subunit beta: AOX59_06830; acetyl-CoA carboxylase biotin carboxyl carrier protein: AOX59_04290, AOX59_05150.
(2) Malonyl-CoA => Malonyl-[acyl-carrier protein]. Malonyl-CoA + Acyl-carrier protein <=> CoA + Malonyl-[acyl-carrier protein] (R01626, EC 2.3.1.39). Catalysed by [acyl-carrier-protein] S-malonyltransferase: AOX59_01755.
(3) From the substrate of step 1: Acetyl-CoA => Acetyl-[acyl-carrier protein]. Reaction R01624. No gene is listed for this step.
(4) Acetyl-[acyl-carrier protein] + Malonyl-[acyl-carrier protein] => Acetoacetyl-[acp]. Reaction R04355 (AOX59_08495), as in step 1 of module M00083.
  Alternative to steps 3-4: Acetyl-CoA + Malonyl-[acyl-carrier protein] => Acetoacetyl-[acp]. Acetyl-CoA + Malonyl-[acyl-carrier protein] <=> Acetoacetyl-[acp] + CoA + CO2 (R10707, EC 2.3.1.180). Catalysed by 3-oxoacyl-[acyl-carrier-protein] synthase III: AOX59_08500.

Further reactions:
  Hexadecanoic acid => Palmitoyl-CoA. ATP + Hexadecanoic acid + CoA <=> AMP + Palmitoyl-CoA + Diphosphate (R01280, EC 6.2.1.3). Catalysed by long-chain-fatty-acid---CoA ligase: AOX59_06270, AOX59_18525.
  Acyl-[acyl-carrier protein] + Malonyl-[acyl-carrier protein] => 3-Oxoacyl-[acyl-carrier protein]. Acyl-[acyl-carrier protein] + Malonyl-[acyl-carrier protein] <=> 3-Oxoacyl-[acyl-carrier protein] + CO2 + Acyl-carrier protein (R02768, EC 2.3.1.179). Catalysed by 3-oxoacyl-[acyl-carrier-protein] synthase II: AOX59_08495.
  3-Oxoacyl-[acyl-carrier protein] <=> (3R)-3-Hydroxyacyl-[acyl-carrier protein]. (3R)-3-Hydroxyacyl-[acyl-carrier protein] + NADP+ <=> 3-Oxoacyl-[acyl-carrier protein] + NADPH + H+ (R02767, EC 1.1.1.100). Catalysed by 3-oxoacyl-[acyl-carrier protein] reductase: AOX59_01760, AOX59_06900, AOX59_02515, fabG, AOX59_02655, AOX59_12005, AOX59_18535, AOX59_17310.
  (3R)-3-Hydroxyacyl-[acyl-carrier protein] <=> trans-2,3-Dehydroacyl-[acyl-carrier protein]. (3R)-3-Hydroxyacyl-[acyl-carrier protein] <=> trans-2,3-Dehydroacyl-[acyl-carrier protein] + H2O (R10208, EC 4.2.1.59). Catalysed by 3-hydroxyacyl-[acyl-carrier-protein] dehydratase: AOX59_15815.
  trans-2,3-Dehydroacyl-[acyl-carrier protein] <=> Acyl-[acyl-carrier protein]. Acyl-[acyl-carrier protein] + NAD+ <=> trans-2,3-Dehydroacyl-[acyl-carrier protein] + NADH + H+ (R01403, EC 1.3.1.9). Catalysed by enoyl-[acyl-carrier protein] reductase I: AOX59_18075.
  trans-2,3-Dehydroacyl-[acyl-carrier protein] <=> Acyl-[acyl-carrier protein]. Acyl-[acyl-carrier protein] + NADP+ <=> trans-2,3-Dehydroacyl-[acyl-carrier protein] + NADPH + H+ (R01404, EC 1.3.1.10). Catalysed by enoyl-[acyl-carrier protein] reductase I: AOX59_18075.
  Hexadecanoyl-[acp] + Malonyl-[acyl-carrier protein] => 3-Oxostearoyl-[acp]. Hexadecanoyl-[acp] + Malonyl-[acyl-carrier protein] <=> 3-Oxostearoyl-[acp] + Acyl-carrier protein + CO2 (R07762, EC 2.3.1.179). Catalysed by 3-oxoacyl-[acyl-carrier-protein] synthase II: AOX59_08495.
  3-Oxostearoyl-[acp] <=> (3R)-3-Hydroxyoctadecanoyl-[acyl-carrier protein]. 3-Oxostearoyl-[acp] + NADPH + H+ <=> (3R)-3-Hydroxyoctadecanoyl-[acyl-carrier protein] + NADP+ (R07763, EC 1.1.1.100). Catalysed by 3-oxoacyl-[acyl-carrier protein] reductase: AOX59_01760, AOX59_06900, AOX59_02515, fabG, AOX59_02655, AOX59_12005, AOX59_18535, AOX59_17310.
  (3R)-3-Hydroxyoctadecanoyl-[acyl-carrier protein] <=> (2E)-Octadecenoyl-[acp]. (3R)-3-Hydroxyoctadecanoyl-[acyl-carrier protein] <=> (2E)-Octadecenoyl-[acp] + H2O (R07764, EC 2.3.1.-, 4.2.1.-). Catalysed by 3-hydroxyacyl-[acyl-carrier-protein] dehydratase: AOX59_15815.
  (2E)-Octadecenoyl-[acp] <=> Octadecanoyl-[acyl-carrier protein]. (2E)-Octadecenoyl-[acp] + NADH + H+ <=> Octadecanoyl-[acyl-carrier protein] + NAD+ (R07765, EC 1.3.1.9). Catalysed by enoyl-[acyl-carrier protein] reductase I: AOX59_18075.
  Long-chain fatty acid => Long-chain acyl-CoA. ATP + Long-chain fatty acid + CoA <=> AMP + Diphosphate + Long-chain acyl-CoA (R00390, EC 6.2.1.3). Catalysed by long-chain-fatty-acid---CoA ligase: AOX59_06270, AOX59_18525.

Other genes on the map:
  AOX59_01765: acyl carrier protein [K02078]

Modules complete in this genome:
  beta-Oxidation, acyl-CoA synthesis (M00086)
  Fatty acid biosynthesis, initiation (M00082)
  Fatty acid biosynthesis, elongation (M00083)
